Lipid metabolism > phytosterol biosynthesis > plant sterol pathway > delta7-sterol C-5 desaturase
Zoysia japonica ssp. nagirizaki, MapMan bin assignment (PLAZA 5.0)

Identifier: 5.5.1.5
Parent bin: Lipid metabolism > phytosterol biosynthesis > plant sterol pathway

Genes assigned to this bin (1):
- Zjn_sc00011.1.g03730.1.es.mkhc
